One subsystem of Flavobacterium_frigidarium_A4_bc51_testmultiplegenomes (TheMEMOLab/SalmonMicrobialGenomeAtlas_SMGA), a genome-scale metabolic model of Flavobacterium frigidarium: 5 reactions and 6 genes.
The model file names no subsystems; reactions are grouped by the subsystem or pathway that their identifiers have in BiGG, VMH, KEGG or MetaCyc, so a group may be only a fragment of its pathway.

reaction | equation | compartment | EC | gene rule | PMID
S Malate NADP plus oxidoreductaseoxaloacetate decarboxylating | NADP+ + L-Malate => Pyruvate + CO2 + NADPH | cytosol | 1.1.1.40 | Flavobacterium_frigidarium_A4_bc51__testmultiplegenomes.RAST.CDS.2842 | -
Lactate NAD plus oxidoreductase | NAD+ + D-Lactate <=> H+ + Pyruvate + NADH | cytosol | 1.1.1.28 | Flavobacterium_frigidarium_A4_bc51__testmultiplegenomes.RAST.CDS.1688 | -
S Malate acceptor oxidoreductase | H+ + FAD + L-Malate <=> Oxaloacetate + FADH2 | cytosol | 1.1.5.4 | Flavobacterium_frigidarium_A4_bc51__testmultiplegenomes.RAST.CDS.90 | -
phosphate oxaloacetate carboxy lyase adding phosphatephosphoenolpyruvate forming | H+ + Phosphate + Oxaloacetate <=> H2O + CO2 + Phosphoenolpyruvate | cytosol | 4.1.1.31 | Flavobacterium_frigidarium_A4_bc51__testmultiplegenomes.RAST.CDS.650 | -
S lactaldehyde NAD plus oxidoreductase | H2O + NAD+ + L-Lactaldehyde <=> 2 H+ + NADH + L-Lactate | cytosol | 1.2.1.-, 1.2.1.21, 1.2.1.22 | Flavobacterium_frigidarium_A4_bc51__testmultiplegenomes.RAST.CDS.944 or Flavobacterium_frigidarium_A4_bc51__testmultiplegenomes.RAST.CDS.2485 | -

Genes: Flavobacterium_frigidarium_A4_bc51__testmultiplegenomes.RAST.CDS.2842, Flavobacterium_frigidarium_A4_bc51__testmultiplegenomes.RAST.CDS.650, Flavobacterium_frigidarium_A4_bc51__testmultiplegenomes.RAST.CDS.1688, Flavobacterium_frigidarium_A4_bc51__testmultiplegenomes.RAST.CDS.90, Flavobacterium_frigidarium_A4_bc51__testmultiplegenomes.RAST.CDS.944, Flavobacterium_frigidarium_A4_bc51__testmultiplegenomes.RAST.CDS.2485

Subsystem: Pyruvate metabolism